Histidine biosynthesis I

Organism: Humulus lupulus var. lupulus
Source: Plant Reactome R-HLP-1119509; GO: L-histidine biosynthetic process (GO:0000105)

Inferred computationally, by protein orthology, from the curated rice pathway; names of forms and residue numbers follow that pathway's proteins.

Parent pathway: Amino acid biosynthesis

Steps in order:

1. Imidazoleglycerol-phosphate dehydratase
Inputs: D-erythro-imidazole-glycerol-phosphate
Outputs: imidazole acetol-phosphate + H2O
Takes place in: plastid stroma
Enzyme or catalyst: HUMLU_pri_001798F.g16.t1, imidazoleglycerol-phosphate dehydratase activity (EC 4.2.1.19)
Where:
  D-erythro-imidazole-glycerol-phosphate = D-erythro-1-(imidazol-4-yl)glycerol 3-phosphate
  imidazole acetol-phosphate = 3-(imidazol-4-yl)-2-oxopropyl dihydrogen phosphate
Followed by: step 2

2. Histidinol-phosphate aminotransferase
Inputs: imidazole acetol-phosphate + L-Glu
Outputs: L-histidinol-phosphate + 2OG
Takes place in: plastid stroma
Enzyme or catalyst: HUMLU_pri_000301F.g42.t1, L-histidinol-phosphate:2-oxoglutarate transaminase activity (EC 2.6.1.9)
Where:
  L-Glu = L-glutamate(1-)
  2OG = 2-oxoglutarate(2-)
Followed by: step 3

3. Histidinol-phosphatase
Inputs: L-histidinol-phosphate + H2O
Outputs: L-histidinol + Pi
Takes place in: plastid stroma
Enzyme or catalyst: Homologues of inositol-phosphate phosphatase (LOC_OS07G09330.1), histidinol-phosphatase activity (EC 3.1.3.15)
Where:
  Homologues of inositol-phosphate phosphatase (LOC_OS07G09330.1) = any of HUMLU_pri_000428F.g47.t1, HUMLU_pri_000386F.g42.t1
Followed by: step 4

4. Histidinol dehydrogenase
Inputs: L-histidinol + NAD+
Outputs: NADH + L-histidinal
Takes place in: plastid stroma
Enzyme or catalyst: HUMLU_pri_001039F.g24.t1, histidinol dehydrogenase activity (EC 1.1.1.23)
Followed by: step 5

5. Histidinol dehydrogenase
Inputs: NAD+ [plastid stroma] + H2O [plastid stroma] + L-histidinal [plastid stroma]
Outputs: L-His [cytosol] + NADH [plastid stroma]
Enzyme or catalyst: HUMLU_pri_001039F.g24.t1 [plastid stroma], histidinol dehydrogenase activity (EC 1.1.1.23)
Where:
  L-His = L-histidine zwitterion

6. Phosphoribosyl-ATP pyrophosphatase
Inputs: phosphoribosyl-ATP + H2O
Outputs: PPi + phosphoribosyl-AMP
Takes place in: plastid stroma
Enzyme or catalyst: HUMLU_pri_000011F.g123.t1, phosphoribosyl-ATP diphosphatase activity (EC 3.6.1.31)
Where:
  phosphoribosyl-ATP = 1-(5-phospho-D-ribosyl)-ATP
  phosphoribosyl-AMP = 1-(5-phospho-beta-D-ribosyl)-5'-AMP
Followed by: step 7

7. Phosphoribosyl-AMP cyclohydrolase
Inputs: phosphoribosyl-AMP + H2O
Outputs: phosphoribosylformiminoAICAR-phosphate
Takes place in: plastid stroma
Enzyme or catalyst: HUMLU_pri_000011F.g123.t1, phosphoribosyl-AMP cyclohydrolase activity (EC 3.5.4.19)
Where:
  phosphoribosylformiminoAICAR-phosphate = 1-(5-phospho-beta-D-ribosyl)-5-[(5-phospho-beta-D-ribosylamino)methylideneamino]imidazole-4-carboxamide

Members (6): HUMLU_pri_000011F.g123.t1, HUMLU_pri_000301F.g42.t1, HUMLU_pri_000386F.g42.t1, HUMLU_pri_000428F.g47.t1, HUMLU_pri_001039F.g24.t1, HUMLU_pri_001798F.g16.t1